A KEGG organism pathway
Organism: Ilumatobacter coccineus (Prokaryotes > Bacteria > Actinomycetota > Ilumatobacter)
Genes are placed on KEGG's reference pathway by orthology. The organism may not use every step.
Only part of this genome's gene assignments is listed here.

Reactions:
- Daidzin => Daidzein. Daidzin + H2O <=> Daidzein + beta-D-Glucose (R13051, EC 3.2.1.21). Catalysed by beta-glucosidase: YM304_41100.
- Genistin => Genistein. Genistin + H2O <=> Genistein + beta-D-Glucose (R13052, EC 3.2.1.21). Catalysed by beta-glucosidase: YM304_41100.
- Isoquercitrin => Quercetin. Isoquercitrin + H2O <=> Quercetin + beta-D-Glucose (R13065, EC 3.2.1.21). Catalysed by beta-glucosidase: YM304_41100.
- Naringenin 7-O-beta-D-glucoside => Naringenin. Naringenin 7-O-beta-D-glucoside + H2O <=> Naringenin + beta-D-Glucose (R13081, EC 3.2.1.21). Catalysed by beta-glucosidase: YM304_41100.

Name of this pathway: Degradation of flavonoids - Ilumatobacter coccineus
KEGG pathway aym00946
Class: Metabolism > Biosynthesis of other secondary metabolites

Flavonoids are polyphenolic compounds with the C6-C3-C6 skeleton structure. Natural flavonoids, including their O-glycoside and C-glycoside forms, are synthesized as plant secondary metabolites and thus ubiquitously found in foods of plant origin. Because of the potential health benefits of dietary flavonoids, there has been much interest in characterizing the involvement of gut microbiome and identifying key metabolites and their interactions. For example, equol metabolized from soy products is known to have estrogenic activity.
